Pathway: DNA replication - Esox lucius (northern pike)
KEGG pathway els03030
Organism: Esox lucius (northern pike) (Eukaryotes > Animals > Fishes > other Teleostei)
Derived from the reference map by orthology, which does not show that the pathway is active here.
Class: Genetic Information Processing > Replication and repair

## Genes
  mcm5 (105013171): DNA replication licensing factor MCM5 [K02209; EC 5.6.2.3]
  mcm7 (105007427): DNA replication licensing factor MCM7 [K02210; EC 5.6.2.3]
  mcm4 (105019516): DNA replication licensing factor MCM4 isoform X1 [K02212; EC 5.6.2.3]
  pola1 (105019626): DNA polymerase alpha catalytic subunit [K02320; EC 2.7.7.7]
  pola2 (105024425): DNA polymerase alpha subunit B [K02321]
  pole (105014433): DNA polymerase epsilon catalytic subunit A isoform X1 [K02324; EC 2.7.7.7]
  pole2 (105015984): DNA polymerase epsilon subunit 2 [K02325; EC 2.7.7.7]
  pole3 (105021784): DNA polymerase epsilon subunit 3 [K02326; EC 2.7.7.7]
  pold1 (105029055): DNA polymerase delta catalytic subunit [K02327; EC 2.7.7.7]
  pold2 (105014404): DNA polymerase delta subunit 2 [K02328]
  mcm2 (105006273): DNA replication licensing factor MCM2 [K02540; EC 5.6.2.3]
  mcm3 (105018032): DNA replication licensing factor MCM3 [K02541; EC 5.6.2.3]
  mcm3l (105026399): maternal DNA replication licensing factor mcm3 [K02541; EC 5.6.2.3]
  mcm6 (105021311): DNA replication licensing factor MCM6 [K02542; EC 5.6.2.3]
  mcm6l (105024246): maternal DNA replication licensing factor mcm6 [K02542; EC 5.6.2.3]
  prim1 (105014010): DNA primase small subunit [K02684; EC 2.7.7.102]
  prim2 (105021372): DNA primase large subunit isoform X1 [K02685]
  ssbp1 (105025665): single-stranded DNA-binding protein, mitochondrial [K03111]
  rnaseh1 (105024819): ribonuclease H1 [K03469; EC 3.1.26.4]
  pold3 (105010836): DNA polymerase delta subunit 3 [K03504]
  pold4 (105022875): DNA polymerase delta subunit 4 [K03505]
  pole4 (105011481): DNA polymerase epsilon subunit 4 [K03506; EC 2.7.7.7]
  fen1 (105019536): flap endonuclease 1 [K04799; EC 3.1.-.-]
  pcna (105014323): proliferating cell nuclear antigen [K04802]
  rpa1 (105022935): replication protein A 70 kDa DNA-binding subunit [K07466]
  105028498: replication protein A 70 kDa DNA-binding subunit isoform X1 [K07466]
  rpa2 (105006565): replication protein A 32 kDa subunit [K10739]
  rpa3 (105012379): replication protein A 14 kDa subunit [K10740]
  dna2 (105021325): DNA replication ATP-dependent helicase/nuclease DNA2 isoform X1 [K10742; EC 5.6.2.3, 3.1.-.-]
  rnaseh2a (105012129): ribonuclease H2 subunit A [K10743; EC 3.1.26.4]
  rnaseh2b (105016629): ribonuclease H2 subunit B isoform X1 [K10744]
  rnaseh2c (105026701): ribonuclease H2 subunit C [K10745]
  lig1 (105024554): DNA ligase 1 [K10747; EC 6.5.1.1, 6.5.1.6, 6.5.1.7]
  rfc1 (105009159): replication factor C subunit 1 isoform X1 [K10754]
  rfc4 (105011707): replication factor C subunit 4 [K10755]
  rfc2 (105023969): replication factor C subunit 2 [K10755]
  rfc5 (105005894): replication factor C subunit 5 [K10756]
  rfc3 (105011175): replication factor C subunit 3 [K10756]
